CTP biosynthesis via de novo pathway in Cebus imitator

Class: Pyrimidine metabolism. Proteins placed by automatic annotation (unreviewed entries).

Sub-pathway: CTP from UDP
Step 2 of 2: CTP synthase (glutamine hydrolyzing) (EC 6.3.4.2). Genes: CTPS2 (A0A2K5P9V6), CTPS1 (A0A2K5R1U6)
  UTP + L-glutamine + ATP + H2O = CTP + L-glutamate + ADP + phosphate + 2 H(+) [RHEA:26426]
